A KEGG organism pathway
Organism: Brachyspira pilosicoli WesB (Prokaryotes > Bacteria > Spirochaetota > Brachyspira)
Projected from a reference pathway through KEGG orthologs, so not all of it need apply to this organism.

Reactions
* L-Tyrosine <=> 3-(4-Hydroxyphenyl)pyruvate. L-Tyrosine + 2-Oxoglutarate <=> 3-(4-Hydroxyphenyl)pyruvate + L-Glutamate (R00734, EC 2.6.1.1, 2.6.1.9). Catalysed by aspartate aminotransferase: WESB_1083; histidinol-phosphate aminotransferase: hisC (WESB_1874).
* Prephenate => 3-(4-Hydroxyphenyl)pyruvate. Prephenate + NAD+ <=> 3-(4-Hydroxyphenyl)pyruvate + CO2 + NADH + H+ (R01728, EC 1.3.1.12). Catalysed by prephenate dehydrogenase: WESB_0881.

Name of this pathway: Novobiocin biosynthesis - Brachyspira pilosicoli WesB
KEGG pathway bpw00401
Class: Metabolism > Biosynthesis of other secondary metabolites
